Organism: Parapontixanthobacter aurantiacus. Proteins placed by automatic annotation (unreviewed entries).

Sub-pathway: CDP-diacylglycerol from sn-glycerol 3-phosphate
Step 3 of 3: phosphatidate cytidylyltransferase (EC 2.7.7.41). Genes: GRI38_02845 (A0A844ZD71)
  a 1,2-diacyl-sn-glycero-3-phosphate + CTP + H(+) = a CDP-1,2-diacyl-sn-glycerol + diphosphate [RHEA:16229]

Pathway: CDP-diacylglycerol biosynthesis (phospholipid metabolism) in Parapontixanthobacter aurantiacus.
